Mycoplasmopsis bovis S0188_08_M09

Carbohydrate-active enzymes of this genome, by CAZy family (locus or protein name [GenBank protein]).
Taxonomy ID: 28903
Lineage: cellular organisms; Bacteria; Bacillati; Mycoplasmatota; Mycoplasmoidales; Metamycoplasmataceae; Mycoplasmopsis
GlycosylTransferases (GT) in 3 proteins

GT2 (3): S018808M09_5380 (fragment) [BGJ33644.1]; S018808M09_0620 [BGJ33168.1]; S018808M09_4780 [BGJ33584.1]